Organism: Cucumis sativus L.
Source: MapMan bin assignment (PLAZA 5.0)

Subunit alpha (2):
CsaV3_1G046240, CsaV3_6G014140

Subunit beta (2):
CsaV3_1G041580, CsaV3_5G033630

MapMan bin: Photosynthesis > calvin cycle > ribulose-1,5-bisphosphat carboxylase/oxygenase (RuBisCo) activity > RuBisCo assembly > CPN60 chaperonin heterodimer
Identifier: 1.2.1.2.1
Parent bin: Photosynthesis > calvin cycle > ribulose-1,5-bisphosphat carboxylase/oxygenase (RuBisCo) activity > RuBisCo assembly
Child terms with annotated genes: Photosynthesis > calvin cycle > ribulose-1,5-bisphosphat carboxylase/oxygenase (RuBisCo) activity > RuBisCo assembly > CPN60 chaperonin heterodimer > subunit alpha (2); Photosynthesis > calvin cycle > ribulose-1,5-bisphosphat carboxylase/oxygenase (RuBisCo) activity > RuBisCo assembly > CPN60 chaperonin heterodimer > subunit beta (2)
